Pathway: Aminoacyl-tRNA biosynthesis - Marinitoga piezophila
KEGG pathway mpz00970
Organism: Marinitoga piezophila (Prokaryotes > Bacteria > Thermotogota > Marinitoga)
Projected from a reference pathway through KEGG orthologs, so not all of it need apply to this organism.
Class: Genetic Information Processing > Translation

Reactions:
- L-Tyrosine => L-Tyrosyl-tRNA(Tyr). ATP + L-Tyrosine + tRNA(Tyr) <=> AMP + Diphosphate + L-Tyrosyl-tRNA(Tyr) (R02918, EC 6.1.1.1). Catalysed by tyrosyl-tRNA synthetase: Marpi_1732.
- L-Alanine => L-Alanyl-tRNA. ATP + L-Alanine + tRNA(Ala) <=> AMP + Diphosphate + L-Alanyl-tRNA (R03038, EC 6.1.1.7). Catalysed by alanyl-tRNA synthetase: Marpi_0075, Marpi_0459.
- L-Arginine => L-Arginyl-tRNA(Arg). ATP + L-Arginine + tRNA(Arg) <=> AMP + Diphosphate + L-Arginyl-tRNA(Arg) (R03646, EC 6.1.1.19). Catalysed by arginyl-tRNA synthetase: Marpi_0461.
- L-Asparagine => L-Asparaginyl-tRNA(Asn). ATP + L-Asparagine + tRNA(Asn) <=> AMP + Diphosphate + L-Asparaginyl-tRNA(Asn) (R03648, EC 6.1.1.22). Catalysed by asparaginyl-tRNA synthetase: Marpi_0936, Marpi_0829.
- L-Asparaginyl-tRNA(Asn) => L-Aspartyl-tRNA(Asn). L-Asparaginyl-tRNA(Asn) + L-Glutamate + Orthophosphate + ADP <=> L-Aspartyl-tRNA(Asn) + L-Glutamine + ATP + H2O (R04212, EC 6.3.5.6). Catalysed by aspartyl-tRNA(Asn)/glutamyl-tRNA(Gln) amidotransferase subunit A: Marpi_1269; aspartyl-tRNA(Asn)/glutamyl-tRNA(Gln) amidotransferase subunit B: Marpi_1268; aspartyl-tRNA(Asn)/glutamyl-tRNA(Gln) amidotransferase subunit C: Marpi_0077.
- L-Cysteine => L-Cysteinyl-tRNA(Cys). ATP + L-Cysteine + tRNA(Cys) <=> AMP + Diphosphate + L-Cysteinyl-tRNA(Cys) (R03650, EC 6.1.1.16). Catalysed by cysteinyl-tRNA synthetase: Marpi_1199; cysteinyl-tRNA synthetase, unknown class: Marpi_1829, Marpi_2038.
- L-Glutamate => L-Glutamyl-tRNA(Gln). ATP + L-Glutamate + tRNA(Gln) <=> AMP + Diphosphate + L-Glutamyl-tRNA(Gln) (R03651, EC 6.1.1.24). Catalysed by nondiscriminating glutamyl-tRNA synthetase: Marpi_1200, Marpi_0254.
- Glutaminyl-tRNA => L-Glutamyl-tRNA(Gln). Glutaminyl-tRNA + L-Glutamate + Orthophosphate + ADP <=> L-Glutamyl-tRNA(Gln) + L-Glutamine + ATP + H2O (R03905, EC 6.3.5.7). Catalysed by aspartyl-tRNA(Asn)/glutamyl-tRNA(Gln) amidotransferase subunit A: Marpi_1269; aspartyl-tRNA(Asn)/glutamyl-tRNA(Gln) amidotransferase subunit B: Marpi_1268; aspartyl-tRNA(Asn)/glutamyl-tRNA(Gln) amidotransferase subunit C: Marpi_0077.
- Glycine => Glycyl-tRNA(Gly). ATP + Glycine + tRNA(Gly) <=> AMP + Diphosphate + Glycyl-tRNA(Gly) (R03654, EC 6.1.1.14). Catalysed by glycyl-tRNA synthetase alpha chain: Marpi_1383; glycyl-tRNA synthetase beta chain: Marpi_1384.
- L-Histidine => L-Histidyl-tRNA(His). ATP + L-Histidine + tRNA(His) <=> AMP + Diphosphate + L-Histidyl-tRNA(His) (R03655, EC 6.1.1.21). Catalysed by histidyl-tRNA synthetase: Marpi_0654.
- L-Isoleucine => L-Isoleucyl-tRNA(Ile). ATP + L-Isoleucine + tRNA(Ile) <=> AMP + Diphosphate + L-Isoleucyl-tRNA(Ile) (R03656, EC 6.1.1.5). Catalysed by isoleucyl-tRNA synthetase: Marpi_1865.
- L-Leucine => L-Leucyl-tRNA. ATP + L-Leucine + tRNA(Leu) <=> AMP + Diphosphate + L-Leucyl-tRNA (R03657, EC 6.1.1.4). Catalysed by leucyl-tRNA synthetase: Marpi_0359.
- L-Lysine => L-Lysyl-tRNA. ATP + L-Lysine + tRNA(Lys) <=> AMP + Diphosphate + L-Lysyl-tRNA (R03658, EC 6.1.1.6). Catalysed by lysyl-tRNA synthetase, class II: Marpi_1818.
- L-Methionine => L-Methionyl-tRNA. ATP + L-Methionine + tRNA(Met) <=> AMP + Diphosphate + L-Methionyl-tRNA (R03659, EC 6.1.1.10). Catalysed by methionyl-tRNA synthetase: Marpi_1941.
- L-Methionyl-tRNA + 10-Formyltetrahydrofolate <=> Tetrahydrofolate + N-Formylmethionyl-tRNA (R03940, EC 2.1.2.9). Catalysed by methionyl-tRNA formyltransferase: Marpi_0702.
- L-Phenylalanine => L-Phenylalanyl-tRNA(Phe). ATP + L-Phenylalanine + tRNA(Phe) <=> AMP + Diphosphate + L-Phenylalanyl-tRNA(Phe) (R03660, EC 6.1.1.20). Catalysed by phenylalanyl-tRNA synthetase alpha chain: Marpi_1797; phenylalanyl-tRNA synthetase beta chain: Marpi_1796.
- L-Proline => L-Prolyl-tRNA(Pro). ATP + L-Proline + tRNA(Pro) <=> AMP + Diphosphate + L-Prolyl-tRNA(Pro) (R03661, EC 6.1.1.15). Catalysed by prolyl-tRNA synthetase: Marpi_1940.
- L-Serine => L-Seryl-tRNA(Ser). ATP + L-Serine + tRNA(Ser) <=> AMP + Diphosphate + L-Seryl-tRNA(Ser) (R03662, EC 6.1.1.11). Catalysed by seryl-tRNA synthetase: Marpi_0121.
- L-Threonine => L-Threonyl-tRNA(Thr). ATP + L-Threonine + tRNA(Thr) <=> AMP + Diphosphate + L-Threonyl-tRNA(Thr) (R03663, EC 6.1.1.3). Catalysed by threonyl-tRNA synthetase: Marpi_0429.
- L-Tryptophan => L-Tryptophanyl-tRNA(Trp). ATP + L-Tryptophan + tRNA(Trp) <=> AMP + Diphosphate + L-Tryptophanyl-tRNA(Trp) (R03664, EC 6.1.1.2). Catalysed by tryptophanyl-tRNA synthetase: Marpi_0137.
- L-Valine => L-Valyl-tRNA(Val). ATP + L-Valine + tRNA(Val) <=> AMP + Diphosphate + L-Valyl-tRNA(Val) (R03665, EC 6.1.1.9). Catalysed by valyl-tRNA synthetase: Marpi_1771.
- L-Aspartate => L-Aspartyl-tRNA(Asp). tRNA(Asp) + L-Aspartate + ATP <=> L-Aspartyl-tRNA(Asp) + Diphosphate + AMP (R05577, EC 6.1.1.12). Catalysed by aspartyl-tRNA synthetase: Marpi_0668.
- L-Glutamate => L-Glutamyl-tRNA(Glu). tRNA(Glu) + L-Glutamate + ATP <=> L-Glutamyl-tRNA(Glu) + Diphosphate + AMP (R05578, EC 6.1.1.24). Catalysed by nondiscriminating glutamyl-tRNA synthetase: Marpi_1200, Marpi_0254.
- L-Serine => L-Seryl-tRNA(Sec). ATP + L-Serine + tRNA(Sec) <=> AMP + Diphosphate + L-Seryl-tRNA(Sec) (R08218, EC 6.1.1.11). Catalysed by seryl-tRNA synthetase: Marpi_0121.

Other genes on the map:
- Marpi_0734: tRNA-Ala [K14218]
- Marpi_0826: tRNA-Ala [K14218]
- Marpi_0040: tRNA-Ala [K14218]
- Marpi_1398: tRNA-Arg [K14219]
- Marpi_1515: tRNA-Arg [K14219]
- Marpi_1542: tRNA-Arg [K14219]
- Marpi_1938: tRNA-Arg [K14219]
- Marpi_1267: tRNA-Asn [K14220]
- Marpi_0944: tRNA-Asp [K14221]
- Marpi_0086: tRNA-Cys [K14222]
- Marpi_1764: tRNA-Gln [K14223]
- Marpi_0524: tRNA-Gln [K14223]
- Marpi_0346: tRNA-Glu [K14224]
- Marpi_0377: tRNA-Glu [K14224]
- Marpi_0796: tRNA-Glu [K14224]
- Marpi_1875: tRNA-Gly [K14225]
- Marpi_1359: tRNA-Gly [K14225]
- Marpi_1543: tRNA-Gly [K14225]
- Marpi_1541: tRNA-His [K14226]
- Marpi_1419: tRNA-Ile [K14227]
- Marpi_0708: tRNA-Leu [K14228]
- Marpi_0821: tRNA-Leu [K14228]
- Marpi_0361: tRNA-Leu [K14228]
- Marpi_0705: tRNA-Leu [K14228]
- Marpi_2044: tRNA-Leu [K14228]
- Marpi_1358: tRNA-Leu [K14228]
- Marpi_1357: tRNA-Lys [K14229]
- Marpi_1766: tRNA-Lys [K14229]
- Marpi_0819: tRNA-Met [K14230]
- Marpi_0709: tRNA-Met [K14230]
- Marpi_0820: tRNA-Met [K14230]
- Marpi_0710: tRNA-Met [K14230]
- Marpi_0056: tRNA-Met [K14230]
- Marpi_0794: tRNA-Phe [K14231]
- Marpi_0375: tRNA-Phe [K14231]
- Marpi_1544: tRNA-Pro [K14232]
- Marpi_0318: tRNA-Pro [K14232]
- Marpi_0638: tRNA-Pro [K14232]
- Marpi_1131: tRNA-Pro [K14232]
- Marpi_1939: tRNA-Ser [K14233]
- Marpi_0133: tRNA-Ser [K14233]
- Marpi_0774: tRNA-Ser [K14233]
- Marpi_0785: tRNA-Ser [K14233]
- Marpi_0603: tRNA-Thr [K14234]
- Marpi_0355: tRNA-Thr [K14234]
- Marpi_1710: tRNA-Thr [K14234]
- Marpi_1765: tRNA-Trp [K14235]
- Marpi_1711: tRNA-Tyr [K14236]
- Marpi_0376: tRNA-Val [K14237]
- Marpi_0795: tRNA-Val [K14237]
- Marpi_0435: tRNA-Val [K14237]
